A KEGG organism pathway
Organism: Sideroxydans lithotrophicus (Prokaryotes > Bacteria > Betaproteobacteria > Sideroxydans)
Genes are placed on KEGG's reference pathway by orthology. The organism may not use every step.

Reactions
  Geranylgeranyl diphosphate => Prephytoene diphosphate. 2 Geranylgeranyl diphosphate <=> Diphosphate + Prephytoene diphosphate (R02065, EC 2.5.1.32). Catalysed by 15-cis-phytoene synthase: Slit_1436.
  Prephytoene diphosphate => 15-cis-Phytoene. Prephytoene diphosphate <=> Diphosphate + 15-cis-Phytoene (R04218, EC 2.5.1.32). Catalysed by 15-cis-phytoene synthase: Slit_1436.
  Prephytoene diphosphate => 15-cis-Phytoene. Prephytoene diphosphate <=> all-trans-Phytoene + Diphosphate (R07270, EC 2.5.1.32). Catalysed by 15-cis-phytoene synthase: Slit_1436.

The pathway described above: Carotenoid biosynthesis - Sideroxydans lithotrophicus
KEGG pathway slt00906
Class: Metabolism > Metabolism of terpenoids and polyketides
